A KEGG organism pathway
Organism: Nelumbo nucifera (sacred lotus) (Eukaryotes > Plants > Eudicots > Lotus family)
The steps and any description are KEGG's general ones. This genome's genes are matched to them by orthology.

Reaction sequence 1 (genes listed for only part of it)
Step 1: Keratan sulfate => (Gal)2 (GlcNAc)2 (S)3. Reaction R07805. No gene is listed for this step.
Step 2: (Gal)2 (GlcNAc)2 (S)3 => (Gal)2 (GlcNAc)2 (S)2. Reaction R07806. No gene is listed for this step.
Step 3: (Gal)2 (GlcNAc)2 (S)2 => (Gal)1 (GlcNAc)2 (S)2. G01977 + H2O <=> G13073 + D-Galactose (R07807, EC 3.2.1.23). Catalysed by beta-galactosidase: BGAL17 (104600699).
Step 4: (Gal)1 (GlcNAc)2 (S)2 => (Gal)1 (GlcNAc)2 (S)1. Reaction R07808. No gene is listed for this step.
Step 5: (Gal)1 (GlcNAc)2 (S)1 => (Gal)1 (GlcNAc)1 (S)1. G13074 + H2O <=> G01391 + N-Acetyl-D-glucosamine (R07809, EC 3.2.1.52). Catalysed by hexosaminidase: 104593662, HEXO1 (104594636), HEXO2 (104611128), 104612173.
* Alternative to steps 4-5: (Gal)1 (GlcNAc)2 (S)2 => (Gal)1 (GlcNAc)1 (S)1. G13073 + H2O <=> G01391 + N-Acetyl-D-glucosamine 6-sulfate (R07810, EC 3.2.1.52). Catalysed by hexosaminidase: 104593662, HEXO1, HEXO2, 104612173.

Further reactions
* Heparan sulfate <=> (GlcA)2 (GlcN)1 (GlcNAc)1 (LIdoA)1 (S)4. Heparan sulfate + H2O <=> Heparan sulfate + G13034 (R07811, EC 3.2.1.166). Catalysed by heparanase: GUS3 (104592548), 104598002, 104598612.
* (GlcA)2 (GlcNAc)2 (S)2 => (GlcA)2 (GlcNAc)1 (S)2. G13038 + H2O <=> G13039 + N-Acetyl-D-glucosamine (R07816, EC 3.2.1.50). Catalysed by alpha-N-acetylglucosaminidase: CYL1 (104597367).

Name of this pathway: Glycosaminoglycan degradation - Nelumbo nucifera (sacred lotus)
KEGG pathway nnu00531
Class: Metabolism > Glycan biosynthesis and metabolism
